Methylglyoxal degradation in Afipia broomeae ATCC 49717

Class: Secondary metabolite metabolism. Proteins placed by automatic annotation (unreviewed entries).

Sub-pathway: (R)-lactate from methylglyoxal
Step 2 of 2: hydroxyacylglutathione hydrolase (EC 3.1.2.6). Genes: gloB (HMPREF9695_03744, K8P773)
  an S-(2-hydroxyacyl)glutathione + H2O = a 2-hydroxy carboxylate + glutathione + H(+) [RHEA:21864]
